# Photosynthesis > photophosphorylation > photosystem II > photosynthetic acclimation > acclimation factor activities

Organism: Aquilegia oxysepala
Source: MapMan bin assignment (PLAZA 5.0)

Photosynthesis > photophosphorylation > photosystem II > photosynthetic acclimation > acclimation factor activities > acclimation factor (MPH2) (2):
Aqoxy7G02265, Aqoxy7G03671

Photosynthesis > photophosphorylation > photosystem II > photosynthetic acclimation > acclimation factor activities > acclimation factor (APE) (1):
Aqoxy3G03922

Photosynthesis > photophosphorylation > photosystem II > photosynthetic acclimation > acclimation factor activities > light-responsive regulatory protein (SEP) (5):
Aqoxy5G01153, Aqoxy5G01687, Aqoxy7G03201, Aqoxy7G01607, Aqoxy5G01954

Identifier: 1.1.1.5.5
Parent bin: Photosynthesis > photophosphorylation > photosystem II > photosynthetic acclimation
Child terms with annotated genes: Photosynthesis > photophosphorylation > photosystem II > photosynthetic acclimation > acclimation factor activities > acclimation factor (MPH2) (2); Photosynthesis > photophosphorylation > photosystem II > photosynthetic acclimation > acclimation factor activities > acclimation factor (APE) (1); Photosynthesis > photophosphorylation > photosystem II > photosynthetic acclimation > acclimation factor activities > light-responsive regulatory protein (SEP) (5)
